Organism: Brevundimonas naejangsanensis. Proteins placed by automatic annotation (unreviewed entries).

Sub-pathway: D-glyceraldehyde 3-phosphate and glycerone phosphate from D-glucose
Step 2 of 4: glucose-6-phosphate isomerase (EC 5.3.1.9). Genes: pgi (DA69_11820, A0A172Y830), pgi (D8I30_04835, A0A494RKU6)
  alpha-D-glucose 6-phosphate = beta-D-fructose 6-phosphate [RHEA:11816]
Step 4 of 4: fructose-bisphosphate aldolase (EC 4.1.2.13). Genes: DA69_01105 (A0A172Y2R5), D8I30_08545 (A0A494RMH8)
  beta-D-fructose 1,6-bisphosphate = D-glyceraldehyde 3-phosphate + dihydroxyacetone phosphate [RHEA:14729]

Sub-pathway: D-glyceraldehyde 3-phosphate from glycerone phosphate
Step 1 of 1: triose-phosphate isomerase (EC 5.3.1.1). Genes: tpiA (DA69_04005, A0A172Y451), tpiA (D8I30_13445, A0A494RRA6)
  D-glyceraldehyde 3-phosphate = dihydroxyacetone phosphate [RHEA:18585]

Sub-pathway: pyruvate from D-glyceraldehyde 3-phosphate
Step 2 of 5: phosphoglycerate kinase (EC 2.7.2.3). Genes: pgk (DA69_01115, A0A172Y2W2), pgk (D8I30_08555, A0A494RNJ4)
  (2R)-3-phosphoglycerate + ATP = (2R)-3-phospho-glyceroyl phosphate + ADP [RHEA:14801]
Step 3 of 5: phosphoglycerate mutase (2,3-diphosphoglycerate-dependent) (EC 5.4.2.11); phosphoglycerate mutase (2,3-diphosphoglycerate-independent) (EC 5.4.2.12). Genes: gpmA (DA69_13095, A0A172Y9Y8), gpmA (D8I30_04485, A0A494RGF0)
  (2R)-2-phosphoglycerate = (2R)-3-phosphoglycerate [RHEA:15901]
Step 4 of 5: phosphopyruvate hydratase (EC 4.2.1.11). Genes: eno (DA69_05810, A0A172Y573), eno (D8I30_12550, A0A494RMD6)
  (2R)-2-phosphoglycerate = phosphoenolpyruvate + H2O [RHEA:10164]
Step 5 of 5: pyruvate kinase (EC 2.7.1.40). Genes: DA69_01535 (A0A172Y2W9), pyk (D8I30_02180, A0A494RCV5)
  pyruvate + ATP = phosphoenolpyruvate + ADP + H(+) [RHEA:18157]

Pathway: glycolysis (carbohydrate degradation) in Brevundimonas naejangsanensis.
